ATP-dependent chromatin remodeling - Battus philenor (pipe-vine swallowtail)
KEGG pathway bphi03082
Organism: Battus philenor (pipe-vine swallowtail) (Eukaryotes > Animals > Insects > Lepidoptera)
Derived from the reference map by orthology, which does not show that the pathway is active here.
Class: Genetic Information Processing > Chromosome

Genes:
Iswi (137928637): (RefSeq) chromatin-remodeling complex ATPase chain Iswi isoform X1 [K11654; EC 5.6.2.-]
Acf (137920004): bromodomain adjacent to zinc finger domain protein 1A-like [K11655]
137923076: uncharacterized protein [K26167]
Chrac-16 (137926972): (RefSeq) chromatin accessibility complex 16kD protein [K11656]
Chrac-14 (137924997): (RefSeq) DNA polymerase epsilon subunit 3 [K02326; EC 2.7.7.7]
137933090: remodeling and spacing factor 1 isoform X1 [K11657]
E(bx) (137930613): (RefSeq) nucleosome-remodeling factor subunit NURF301 isoform X1 [K11728]
Caf1-55 (137919057): (RefSeq) chromatin assembly factor 1 p55 subunit [K10752]
137918787: chromatin complexes subunit BAP18-like isoform X1 [K23406]
137922239: uncharacterized protein [K23406]
Nurf-38 (137931539): (RefSeq) inorganic pyrophosphatase [K11726; EC 3.6.1.1]
dikar (137918520): (RefSeq) uncharacterized protein dikar [K25830]
Mi-2 (137930593): (RefSeq) chromodomain-helicase-DNA-binding protein Mi-2 homolog isoform X1 [K11643; EC 5.6.2.-]
HDAC1 (137919123): (RefSeq) histone deacetylase HDAC1 [K06067; EC 3.5.1.98]
MBD-like (137923278): (RefSeq) methyl-CpG-binding domain protein 3 isoform X1 [K11590]
MTA1-like (137919817): (RefSeq) metastasis-associated protein MTA3 [K11660]
137924741: transcriptional repressor p66-beta-like isoform X1 [K23194]
brm (137929401): (RefSeq) ATP-dependent helicase brm [K11647; EC 5.6.2.-]
Snr1 (137924133): (RefSeq) SWI/SNF-related matrix-associated actin-dependent regulator of chromatin subfamily [K11648]
mor (137920180): (RefSeq) SWI/SNF complex subunit SMARCC2 isoform X1 [K11649]
Bap60 (137930139): (RefSeq) brahma-associated protein of 60 kDa isoform X1 [K11650]
Bap111 (137923668): (RefSeq) SWI/SNF-related matrix-associated actin-dependent regulator of chromatin subfamily E member 1 isoform X1 [K11651]
A1 (137924457): actin, muscle [K05692]
137931959: actin-5C [K05692]
137931975: actin, cytoplasmic A3a [K05692]
Bap55 (137922746): (RefSeq) actin-like protein 6A [K11652]
BCL7-like (137930573): (RefSeq) B-cell CLL/lymphoma 7 protein family member [K25605]
osa (137920386): (RefSeq) trithorax group protein osa isoform X1 [K11653]
d4 (137925620): zinc finger protein ubi-d4-like isoform X1 [K13196]
137930833: uncharacterized protein [K13196]
Bap170 (137923632): (RefSeq) AT-rich interactive domain-containing protein 2 [K11765]
polybromo (137925859): (RefSeq) protein polybromo-1 isoform X1 [K11757]
137926887: bromodomain-containing protein 7-like [K11723]
Ino80 (137920198): (RefSeq) chromatin-remodeling ATPase INO80 [K11665; EC 5.6.2.-]
137930497: INO80 complex subunit
137932430: INO80 complex subunit [K11667]
